Organism: Saccharum spontaneum
Source: MapMan bin assignment (PLAZA 5.0)

Genes assigned to this bin (3):
- Sspon.02G0008300-1A
- Sspon.02G0008300-2B
- Sspon.02G0008300-3C

MapMan bin: Coenzyme metabolism > FMN/FAD biosynthesis > FAD pyrophosphatase
Identifier: 7.10.12
Parent bin: Coenzyme metabolism > FMN/FAD biosynthesis
